Organism: Homo sapiens
Evidence: text mining, prediction, high-throughput screens or automatic expansion of pathway diagrams; not curated as such by hand

Text-mined or predicted regulation:
Transcription factors without a cited paper, each regulates transcription of [this gene product]: EGR1, FOXA1, SOX2 [PAZAR, DoRothEA confidence D]

Target: NPAP1
Identifier: Q9NZP6
Protein name: Nuclear pore-associated protein 1